Organism: Macleaya cordata. Proteins placed by automatic annotation (unreviewed entries).

Sub-pathway: L-valine from pyruvate
Step 1 of 4: acetolactate synthase (EC 2.2.1.6). Genes: BVC80_1837g313 (A0A200R446)
  2 pyruvate + H(+) = (2S)-2-acetolactate + CO2 [RHEA:25249]
Step 2 of 4: ketol-acid reductoisomerase (NADP(+)) (EC 1.1.1.86); ketol-acid reductoisomerase [NAD(P)(+)] (EC 1.1.1.383). Genes: BVC80_565g6 (A0A200QP86)
  (2R)-2,3-dihydroxy-3-methylbutanoate + NADP(+) = (2S)-2-acetolactate + NADPH + H(+) [RHEA:22068]
  (2R,3R)-2,3-dihydroxy-3-methylpentanoate + NADP(+) = (S)-2-ethyl-2-hydroxy-3-oxobutanoate + NADPH + H(+) [RHEA:13493]
Step 3 of 4: dihydroxy-acid dehydratase (EC 4.2.1.9). Genes: BVC80_1541g5 (A0A200R2E1)
  (2R,3R)-2,3-dihydroxy-3-methylpentanoate = (S)-3-methyl-2-oxopentanoate + H2O [RHEA:27694]
  (2R)-2,3-dihydroxy-3-methylbutanoate = 3-methyl-2-oxobutanoate + H2O [RHEA:24809]

Not placed at a step:
Other members. Genes: BVC80_59g36 (A0A200QJN8)

Pathway: L-valine biosynthesis (amino-acid biosynthesis) in Macleaya cordata.
